A KEGG organism pathway
Organism: Atribacter laminatus (Prokaryotes > Bacteria > Atribacterota > Atribacter)
Derived from the reference map by orthology, which does not show that the pathway is active here.

Reactions
  Ubiquinone + NADH + H+ => Ubiquinol + NAD+. Ubiquinone + NADH + H+ + 4 H+ <=> Ubiquinol + NAD+ + 4 H+ (R11945, EC 7.1.1.2). Catalysed by NADH-quinone oxidoreductase subunit E: hndA_2 (RT761_02741), hndA_3 (RT761_02745); NADH-quinone oxidoreductase subunit F: hndC_1 (RT761_01589), hndC_2 (RT761_02740), hndC_3 (RT761_02742); NADH-quinone oxidoreductase subunit G: hndD_1 (RT761_01590).

Other genes on the map
  atpA (RT761_02081): ATP synthase subunit alpha [K02111; EC 7.1.2.2, 7.2.2.1]
  atpD_1 (RT761_02079): ATP synthase subunit beta [K02112; EC 7.1.2.2, 7.2.2.1]
  atpG (RT761_02080): ATP synthase gamma chain [K02115]
  atpC (RT761_02078): ATP synthase epsilon chain [K02114]
  atpB (RT761_02085): ATP synthase subunit a [K02108]
  atpF (RT761_02083): ATP synthase subunit b, sodium ion specific [K02109]
  atpE_1 (RT761_02084): ATP synthase subunit c, sodium ion specific [K02110]
  ntpA (RT761_02191): V-type sodium ATPase catalytic subunit A [K02117; EC 7.1.2.2, 7.2.2.1]
  ntpB (RT761_02192): V-type sodium ATPase subunit B [K02118]
  ntpC (RT761_02189): V-type sodium ATPase subunit C [K02119]
  ntpD (RT761_02193): V-type sodium ATPase subunit D [K02120]
  atpE_2 (RT761_02188): V-type proton ATPase subunit E [K02121]
  ntpG (RT761_02190): V-type sodium ATPase subunit G [K02122]
  RT761_02186: hypothetical protein [K02123]
  ntpK (RT761_02187): V-type sodium ATPase subunit K [K02124]

The pathway described above: Oxidative phosphorylation - Atribacter laminatus
KEGG pathway alam00190
Class: Metabolism > Energy metabolism
